Propanoate metabolism in Pediococcus pentosaceus IE 3
Subsystem of AGORA2 Pediococcus pentosaceus IE 3, a genome-scale metabolic model of Pediococcus pentosaceus IE 3, version 2.01. It holds 8 reactions and 16 genes.
Reactions are grouped by the subsystem they have in other AGORA2 strains.

1. 2-Hydroxybutyrate:NAD+ Oxidoreductase (2HBO), EC 1.1.1.27
   2-Hydroxybutyrate + Nicotinamide adenine dinucleotide ⇌ 2-Oxobutanoate + proton + Nicotinamide adenine dinucleotide - reduced  (cytoplasm)
   Genes: PCPN_RS01590 or WP_002833021.1 or PCPN_RS08420 or WP_002834522.1

2. ATP:branched-chain-fatty-acid 1-phosphotransferase (BFAPT)
   ATP + proton + Isobutyrate, 2-Methylpropanoate ⇌ 2-Methylpropanoyl phosphate + ADP  (cytoplasm)
   Genes: WP_036673248.1

3. 3-Oxopropanoate:NADP+ oxidoreductase (decarboxylating, CoA-acetylating) (MMSAD5)
   Coenzyme A + 3-oxopropanoate + Nicotinamide adenine dinucleotide phosphate ⇌ proton + Malonyl-CoA + Nicotinamide adenine dinucleotide phosphate - reduced  (cytoplasm)
   Genes: WP_002834313.1 or PCPN_RS07545

4. Malonyl CoA pyruvate carboxytransferase (MALCOAPYRCT)
   Malonyl-CoA + Pyruvate ⇌ Acetyl-CoA + Oxaloacetate  (cytoplasm)
   Genes: WP_002832744.1 or PCPN_RS00385

5. S 2 Methyl 3 oxopropanoyl CoA pyruvate carboxyltransferase (PYRCT)
   (S)-methylmalonyl-CoA(5-) + Pyruvate ⇌ Oxaloacetate + Propanoyl-CoA  (cytoplasm)
   Genes: PCPN_RS00385 or WP_002832744.1

6. Propanoyl-CoA:acetyl-CoA C-acyltransferase (PPCOACAT)
   choloyl-CoA(4-) + Propanoyl-CoA ⇌ 3alpha,7alpha,12alpha-trihydroxy-24-oxo-5beta-cholestan-26-oyl-CoA(4-) + Coenzyme A  (cytoplasm)
   Genes: PCPN_RS07245

7. Phosphate acetyltransferase (PTA2), EC 2.3.1.8
   hydrogenphosphate + Propanoyl-CoA → Coenzyme A + Propanoyl phosphate  (cytoplasm)
   Genes: WP_002832770.1 or PCPN_RS00505

8. Propionate kinase (PPAKr), EC 2.7.2.1
   ADP + Propanoyl phosphate ⇌ ATP + Propionate  (cytoplasm)
   Genes: WP_002833835.1 or PCPN_RS05640 or PCPN_RS00500 or WP_002832769.1

Genes: PCPN_RS01590, WP_002833021.1, PCPN_RS08420, WP_002834522.1, WP_036673248.1, WP_002832744.1, PCPN_RS00385, WP_002834313.1, PCPN_RS07545, WP_002833835.1, PCPN_RS05640, PCPN_RS00500, WP_002832769.1, PCPN_RS07245, WP_002832770.1, PCPN_RS00505